Pathway: Carbon fixation pathways in prokaryotes - Petrimonas mucosa
KEGG pathway pmuc00720
Organism: Petrimonas mucosa (Prokaryotes > Bacteria > Bacteroidota > Petrimonas)
Derived from the reference map by orthology, which does not show that the pathway is active here.
Class: Metabolism > Energy metabolism

Phosphate acetyltransferase-acetate kinase pathway, acetyl-CoA => acetate (module M00579, complete in this genome)
1) Acetyl-CoA <=> Acetyl phosphate. Acetyl-CoA + Orthophosphate <=> CoA + Acetyl phosphate (R00230, EC 2.3.1.8). Catalysed by phosphate acetyltransferase: pta (ING2E5A_0730).
2) Acetyl phosphate <=> Acetate. ATP + Acetate <=> ADP + Acetyl phosphate (R00315, EC 2.7.2.1). Catalysed by acetate kinase: ackA (ING2E5A_0728).

Reductive citrate cycle (Arnon-Buchanan cycle) (module M00173, partly present)
1) Acetyl-CoA => Pyruvate. 2 Reduced ferredoxin + Acetyl-CoA + CO2 + 2 H+ <=> 2 Oxidized ferredoxin + Pyruvate + CoA (R01196, EC 1.2.7.1, 1.2.7.11). Catalysed by 2-oxoglutarate/2-oxoacid ferredoxin oxidoreductase subunit alpha: vorB (ING2E5A_0962), korA (ING2E5A_1057); 2-oxoglutarate/2-oxoacid ferredoxin oxidoreductase subunit beta: vorA1 (ING2E5A_0963), korB (ING2E5A_1056); pyruvate-ferredoxin/flavodoxin oxidoreductase: nifJ (ING2E5A_2667). Alternatively: Pyruvate + CoA + Oxidized flavodoxin <=> Acetyl-CoA + CO2 + Reduced flavodoxin (R10866, EC 1.2.8.1). Catalysed by pyruvate-ferredoxin/flavodoxin oxidoreductase: nifJ.
2) Pyruvate => Phosphoenolpyruvate. ATP + Pyruvate + Orthophosphate <=> AMP + Phosphoenolpyruvate + Diphosphate (R00206, EC 2.7.9.1). Catalysed by pyruvate, orthophosphate dikinase: ppdK (ING2E5A_3022).
3) Phosphoenolpyruvate => Oxaloacetate. Reaction R00345. No gene is listed for this step.
  Alternative to steps 2-3: Pyruvate => Oxaloacetate. ATP + Pyruvate + HCO3- <=> ADP + Orthophosphate + Oxaloacetate (R00344, EC 6.4.1.1). Catalysed by pyruvate carboxylase subunit B: pycB1 (ING2E5A_0270), pycB3 (ING2E5A_1826).
4) Oxaloacetate => (S)-Malate. (S)-Malate + NAD+ <=> Oxaloacetate + NADH + H+ (R00342, EC 1.1.1.37). Catalysed by malate dehydrogenase: mdh (ING2E5A_2725).
5) (S)-Malate <=> Fumarate. (S)-Malate <=> Fumarate + H2O (R01082, EC 4.2.1.2). Catalysed by fumarate hydratase, class I: fumA (ING2E5A_0662).
6) Fumarate <=> Succinate. Quinone + Succinate <=> Hydroquinone + Fumarate (R02164, EC 1.3.5.1). Catalysed by succinate dehydrogenase flavoprotein subunit: sdhA (ING2E5A_3032); succinate dehydrogenase iron-sulfur subunit: ING2E5A_3033; succinate dehydrogenase cytochrome b subunit: ING2E5A_3031.
7) Succinate => Succinyl-CoA. ATP + Succinate + CoA <=> ADP + Orthophosphate + Succinyl-CoA (R00405, EC 6.2.1.5). Catalysed by succinyl-CoA synthetase alpha subunit: sucD (ING2E5A_0952); succinyl-CoA synthetase beta subunit: sucC (ING2E5A_0953).
8) Succinyl-CoA => 2-Oxoglutarate. 2 Reduced ferredoxin + Succinyl-CoA + CO2 + 2 H+ <=> 2 Oxidized ferredoxin + 2-Oxoglutarate + CoA (R01197, EC 1.2.7.11, 1.2.7.3). Catalysed by 2-oxoglutarate/2-oxoacid ferredoxin oxidoreductase subunit alpha: vorB, korA; 2-oxoglutarate/2-oxoacid ferredoxin oxidoreductase subunit beta: vorA1, korB; 2-oxoglutarate ferredoxin oxidoreductase subunit delta: ING2E5A_0961; 2-oxoglutarate ferredoxin oxidoreductase subunit gamma: vorA3 (ING2E5A_0964).
9) 2-Oxoglutarate => Isocitrate. Isocitrate + NADP+ <=> 2-Oxoglutarate + CO2 + NADPH + H+ (R00267, EC 1.1.1.42). Catalysed by isocitrate dehydrogenase: icd1 (ING2E5A_1113), icd3 (ING2E5A_1115).
10) Isocitrate => cis-Aconitate. Isocitrate <=> cis-Aconitate + H2O (R01900, EC 4.2.1.3). Catalysed by aconitate hydratase: ACO2 (ING2E5A_1112).
11) cis-Aconitate => Citrate. Citrate <=> cis-Aconitate + H2O (R01325, EC 4.2.1.3). Catalysed by aconitate hydratase: ACO2.
12) Citrate => (3S)-Citryl-CoA. Reaction R01322. No gene is listed for this step.
13) (3S)-Citryl-CoA => Oxaloacetate + Acetyl-CoA. Reaction R00354. No gene is listed for this step.

Further reactions
  (S)-Methylmalonyl-CoA => (R)-Methylmalonyl-CoA. (R)-Methylmalonyl-CoA <=> (S)-Methylmalonyl-CoA (R02765, EC 5.1.99.1). Catalysed by methylmalonyl-CoA/ethylmalonyl-CoA epimerase: ING2E5A_1046.
  (R)-Methylmalonyl-CoA <=> Succinyl-CoA (R00833, EC 5.4.99.2). Catalysed by methylmalonyl-CoA mutase: mutA (ING2E5A_1515), mutB (ING2E5A_1517).
  Formate + Tetrahydrofolate => 10-Formyltetrahydrofolate. Tetrahydrofolate + Formate + ATP <=> ADP + Orthophosphate + 10-Formyltetrahydrofolate (R00943, EC 6.3.4.3). Catalysed by formate--tetrahydrofolate ligase: fhs (ING2E5A_1472).
  10-Formyltetrahydrofolate => 5,10-Methenyltetrahydrofolate. 5,10-Methenyltetrahydrofolate + H2O <=> 10-Formyltetrahydrofolate + H+ (R01655, EC 3.5.4.9). Catalysed by methylenetetrahydrofolate dehydrogenase (NADP+) / methenyltetrahydrofolate cyclohydrolase: folD (ING2E5A_2206).
  5,10-Methenyltetrahydrofolate => 5,10-Methylenetetrahydrofolate. 5,10-Methylenetetrahydrofolate + NADP+ <=> 5,10-Methenyltetrahydrofolate + NADPH (R01220, EC 1.5.1.5). Catalysed by methylenetetrahydrofolate dehydrogenase (NADP+) / methenyltetrahydrofolate cyclohydrolase: folD.
  5,10-Methylenetetrahydrofolate => 5-Methyltetrahydrofolate. 5-Methyltetrahydrofolate + NAD+ <=> 5,10-Methylenetetrahydrofolate + NADH + H+ (R07168, EC 1.5.1.54). Catalysed by methylenetetrahydrofolate reductase (NADH): metF (ING2E5A_1323).
  Acetate => Acetyl-CoA. ATP + Acetate + CoA <=> AMP + Diphosphate + Acetyl-CoA (R00235, EC 6.2.1.1). Catalysed by acetyl-CoA synthetase: Acsm3 (ING2E5A_2319).

Modules complete in this genome
  Phosphate acetyltransferase-acetate kinase pathway, acetyl-CoA => acetate (M00579)
